# Other glycan degradation - Pantoea eucrina
KEGG pathway per00511
Organism: Pantoea eucrina (Prokaryotes > Bacteria > Enterobacteria > Pantoea)
Derived from the reference map by orthology, which does not show that the pathway is active here.
Class: Metabolism > Glycan biosynthesis and metabolism

Genes:
- LAC65_03545: beta-galactosidase [K01190; EC 3.2.1.23]
- LAC65_07390: beta galactosidase jelly roll domain-containing protein [K01192; EC 3.2.1.25]
